Pentose phosphate pathway in Halomonas ventosae

Class: Carbohydrate degradation. Proteins placed by automatic annotation (unreviewed entries).

Sub-pathway: D-ribose 5-phosphate from D-ribulose 5-phosphate (non-oxidative stage)
Step 1 of 1: ribose-5-phosphate isomerase (EC 5.3.1.6). Genes: rpiA (BCL64_109108, A0A2T0VLV5), rpiA (DFO68_11014, A0A4R6HEY1)
  aldehydo-D-ribose 5-phosphate = D-ribulose 5-phosphate [RHEA:14657]

Sub-pathway: D-glyceraldehyde 3-phosphate and beta-D-fructose 6-phosphate from D-ribose 5-phosphate and D-xylulose 5-phosphate (non-oxidative stage)
Step 2 of 3: transaldolase (EC 2.2.1.2). Genes: tal (BCL64_105150, A0A2T0VNS3), BCL64_104129 (A0A2T0VPR9), DFO68_109100 (A0A4R6HG34)
  D-sedoheptulose 7-phosphate + D-glyceraldehyde 3-phosphate = D-erythrose 4-phosphate + beta-D-fructose 6-phosphate [RHEA:17053]

Sub-pathway: D-ribulose 5-phosphate from D-glucose 6-phosphate (oxidative stage)
Step 1 of 3: glucose-6-phosphate dehydrogenase (NADP(+)) (EC 1.1.1.49); glucose-6-phosphate dehydrogenase [NAD(P)(+)] (EC 1.1.1.363). Genes: zwf (BCL64_10394, A0A2T0VQF3), zwf (DFO68_105131, A0A4R6HQA2)
  D-glucose 6-phosphate + NADP(+) = 6-phospho-D-glucono-1,5-lactone + NADPH + H(+) [RHEA:15841]
Step 2 of 3: 6-phosphogluconolactonase (EC 3.1.1.31). Genes: pgl (BCL64_10395, A0A2T0VQ94), pgl (DFO68_105132, A0A4R6HQF4)
  6-phospho-D-glucono-1,5-lactone + H2O = 6-phospho-D-gluconate + H(+) [RHEA:12556]
